# Biosynthesis of various siderophores - Metabacillus sediminilitoris
KEGG pathway msem00975
Organism: Metabacillus sediminilitoris (Prokaryotes > Bacteria > Bacilli > Metabacillus)
The steps and any description are KEGG's general ones. This genome's genes are matched to them by orthology.
Class: Metabolism > Biosynthesis of other secondary metabolites

Reactions:
* 2-[(L-Alanin-3-ylcarbamoyl)methyl]-2-hydroxybutanedioate => 2-[(2-Aminoethylcarbamoyl)methyl]-2-hydroxybutanedioate. 2-[(L-Alanin-3-ylcarbamoyl)methyl]-2-hydroxybutanedioate <=> 2-[(2-Aminoethylcarbamoyl)methyl]-2-hydroxybutanedioate + CO2 (R12309, EC 4.1.1.117). Catalysed by 2-[(L-alanin-3-ylcarbamoyl)methyl]-2-hydroxybutanedioate decarboxylase: GMB29_11065.

Other genes on the map:
* GMB29_11050: hypothetical protein [K23446; EC 6.3.2.58]
* GMB29_11055: IucA/IucC family protein [K23446; EC 6.3.2.58]
